Glutamine biosynthesis in Flavisolibacter tropicus LCS9

Genome GCF_001644645.1 (Bacteroidota); 2 of 6 orthologous groups present.

- GdhA, Glutamate dehydrogenase (COG0334; EC 1.4.1.2;EC 1.4.1.4): SY85_RS06915 (WP_066402802.1, 474 aa)
  L-glutamate + NAD(+) + H2O = 2-oxoglutarate + NH4(+) + NADH + H(+); L-glutamate + NADP(+) + H2O = 2-oxoglutarate + NH4(+) + NADPH + H(+)
- GltB2, Glutamate synthase domain 2 (COG0069; EC 1.4.1.13): SY85_RS10485 (WP_066404258.1, 521 aa)
  2 L-glutamate + NADP(+) = L-glutamine + 2-oxoglutarate + NADPH + H(+)
Not found in this genome: GlnA (COG0174), GltB1 (COG0067), GltB3 (COG0070), GltD (COG0493)
